Glycosylphosphatidylinositol-anchor biosynthesis in Entamoeba invadens

Class: Glycolipid biosynthesis. Proteins placed by automatic annotation (unreviewed entries).

Other members. Genes: S0AZP2, S0AZY9
